2-deoxy-D-ribose 1-phosphate degradation in Saccharococcus thermophilus

Class: Carbohydrate degradation. Proteins placed by automatic annotation (unreviewed entries).

Sub-pathway: D-glyceraldehyde 3-phosphate and acetaldehyde from 2-deoxy-alpha-D-ribose 1-phosphate
Step 2 of 2: deoxyribose-phosphate aldolase (EC 4.1.2.4). Genes: deoC (BDD39_001977, A0A846MFK0)
  2-deoxy-D-ribose 5-phosphate = D-glyceraldehyde 3-phosphate + acetaldehyde [RHEA:12821]
